A KEGG organism pathway
Organism: Hartmannibacter diazotrophicus (Prokaryotes > Bacteria > Alphaproteobacteria > Hartmannibacter)
The steps and any description are KEGG's general ones. This genome's genes are matched to them by orthology.

Reaction sequence 1:
(1) L-Aspartate => Iminoaspartate. L-Aspartate + NAD+ <=> Iminoaspartate + NADH + H+ (R07410, EC 1.4.1.21). Catalysed by aspartate dehydrogenase: nadX (HDIA_2157). Alternatively: L-Aspartate + NADP+ <=> Iminoaspartate + NADPH + H+ (R07407, EC 1.4.1.21). Catalysed by aspartate dehydrogenase: nadX.
(2) Iminoaspartate => Quinolinate. Quinolinate + 2 H2O + Orthophosphate <=> Iminoaspartate + Glycerone phosphate (R04292, EC 2.5.1.72). Catalysed by quinolinate synthase: nadA (HDIA_0500).
(3) Quinolinate => Nicotinate D-ribonucleotide. Nicotinate D-ribonucleotide + Diphosphate + CO2 <=> Quinolinate + 5-Phospho-alpha-D-ribose 1-diphosphate (R03348, EC 2.4.2.19). Catalysed by nicotinate-nucleotide pyrophosphorylase (carboxylating): nadC (HDIA_0504).
(4) Nicotinate D-ribonucleotide <=> Deamino-NAD+. ATP + Nicotinate D-ribonucleotide <=> Diphosphate + Deamino-NAD+ (R03005, EC 2.7.7.18). Catalysed by nicotinate-nucleotide adenylyltransferase: nadD (HDIA_3995).
(5) Deamino-NAD+ => NAD+. ATP + Deamino-NAD+ + Ammonia <=> AMP + Diphosphate + NAD+ (R00189, EC 6.3.1.5). Catalysed by NAD+ synthase: nadE (HDIA_2606).

Reaction sequence 2 (genes listed for only part of it):
(1) Nicotinate => 6-Hydroxynicotinate. Nicotinate + H2O + 2 Ferricytochrome <=> 6-Hydroxynicotinate + 2 Ferrocytochrome + 2 H+ (R09473, EC 1.17.2.1). Catalysed by nicotinate dehydrogenase subunit A: nicA_1 (HDIA_4148), nicA_2 (HDIA_4442); nicotinate dehydrogenase subunit B: nicB_2 (HDIA_4147), nicB_3 (HDIA_4443).
(2) 6-Hydroxynicotinate => 2,5-Dihydroxypyridine. Reaction R08764. No gene is listed for this step.
(3) 2,5-Dihydroxypyridine => N-Formylmaleamic acid. 2,5-Dihydroxypyridine + Oxygen <=> N-Formylmaleamic acid (R09125, EC 1.13.11.9). Catalysed by 2,5-dihydroxypyridine 5,6-dioxygenase: nicX (HDIA_0234).
(4) N-Formylmaleamic acid => Maleamate. Reaction R09126. No gene is listed for this step.
(5) Maleamate => Maleic acid. Maleic acid + Ammonia <=> Maleamate + H2O (R03540, EC 3.5.1.107). Catalysed by maleamate amidohydrolase: HDIA_0513.
(6) Maleic acid <=> Fumarate (R01087, EC 5.2.1.1). Catalysed by maleate isomerase: maiA (HDIA_1498).

Further reactions:
  Succinate semialdehyde => Succinate. Succinate semialdehyde + NAD+ + H2O <=> Succinate + NADH + H+ (R00713, EC 1.2.1.16). Catalysed by succinate-semialdehyde dehydrogenase / glutarate-semialdehyde dehydrogenase: araE (HDIA_0816), gabD_1 (HDIA_1925).
  Succinate semialdehyde => Succinate. Succinate semialdehyde + NADP+ + H2O <=> Succinate + NADPH + H+ (R00714, EC 1.2.1.16, 1.2.1.79). Catalysed by succinate-semialdehyde dehydrogenase / glutarate-semialdehyde dehydrogenase: araE, gabD_1.
  6-Hydroxynicotinate => 6-Oxo-1,4,5,6-tetrahydronicotinate. 6-Hydroxynicotinate + Reduced ferredoxin <=> 6-Oxo-1,4,5,6-tetrahydronicotinate + Oxidized ferredoxin (R03164, EC 1.3.7.1). Catalysed by 6-hydroxynicotinate reductase: Hnr (HDIA_4444).
  6-Oxo-1,4,5,6-tetrahydronicotinate => 2-Formylglutarate. 6-Oxo-1,4,5,6-tetrahydronicotinate + 2 H2O <=> 2-Formylglutarate + Ammonia (R07984, EC 3.5.2.18). Catalysed by enamidase: Ena (HDIA_4511).
  Nicotinate D-ribonucleotide <=> Nicotinate. Nicotinate D-ribonucleotide + Diphosphate + ADP + Orthophosphate <=> Nicotinate + 5-Phospho-alpha-D-ribose 1-diphosphate + ATP + H2O + H+ (R01724, EC 6.3.4.21). Catalysed by nicotinate phosphoribosyltransferase: pncB (HDIA_0528).
  Nicotinate D-ribonucleotide => Nicotinate D-ribonucleoside. Nicotinate D-ribonucleotide + H2O <=> Nicotinate D-ribonucleoside + Orthophosphate (R03346, EC 3.1.3.5). Catalysed by 5'/3'-nucleotidase: surE (HDIA_2416); 5'-nucleotidase / UDP-sugar diphosphatase: yfkN (HDIA_0969).
  Nicotinate D-ribonucleoside <=> Nicotinate. Nicotinate D-ribonucleoside + Orthophosphate <=> Nicotinate + alpha-D-Ribose 1-phosphate + H+ (R02295, EC 2.4.2.1). Catalysed by purine-nucleoside phosphorylase: punA (HDIA_0661).
  Deamino-NAD+ => Nicotinate D-ribonucleotide. Deamino-NAD+ + H2O <=> AMP + Nicotinate D-ribonucleotide (R03004, EC 3.6.1.22, 3.6.1.9). Catalysed by NAD+ diphosphatase: nudC (HDIA_4811); nucleoside triphosphate diphosphatase: mazG (HDIA_2330).
  Nicotinamide => Nicotinate. Nicotinamide + H2O <=> Nicotinate + Ammonia (R01268, EC 3.5.1.19). Catalysed by nicotinamidase/pyrazinamidase: HDIA_4029.
  NAD+ => Nicotinamide D-ribonucleotide. NAD+ + H2O <=> AMP + Nicotinamide D-ribonucleotide (R00103, EC 3.6.1.22, 3.6.1.9). Catalysed by NAD+ diphosphatase: nudC; nucleoside triphosphate diphosphatase: mazG.
  Nicotinamide D-ribonucleotide <=> NAD+. ATP + Nicotinamide D-ribonucleotide <=> Diphosphate + NAD+ (R00137, EC 2.7.7.18). Catalysed by nicotinate-nucleotide adenylyltransferase: nadD.
  NAD+ => NADP+. ATP + NAD+ <=> ADP + NADP+ (R00104, EC 2.7.1.23). Catalysed by NAD+ kinase: ppnK (HDIA_1908).
  NAD+ <=> NADP+. NADPH + NAD+ <=> NADP+ + NADH (R00112, EC 1.6.1.1). Catalysed by NAD(P) transhydrogenase: sthA (HDIA_1291).
  NAD+ <=> NADP+. NADPH + NAD+ + H+ <=> NADP+ + NADH + H+ (R13176, EC 7.1.1.1). Catalysed by proton-translocating NAD(P)+ transhydrogenase subunit alpha: pntA_1 (HDIA_3671), pntAA_1 (HDIA_3672), pntA_2 (HDIA_4160), pntAA_2 (HDIA_4161); proton-translocating NAD(P)+ transhydrogenase subunit beta: pntB_1 (HDIA_3670), pntB_2 (HDIA_4159).
  Nicotinamide D-ribonucleotide => Nicotinate D-ribonucleotide. Nicotinamide D-ribonucleotide + H2O <=> Nicotinate D-ribonucleotide + Ammonia (R02322, EC 3.5.1.42). Catalysed by nicotinamide-nucleotide amidase: pncC (HDIA_2319).
  Nicotinamide D-ribonucleotide => Nicotinamide-beta-riboside. Nicotinamide D-ribonucleotide + H2O <=> Nicotinamide-beta-riboside + Orthophosphate (R02323, EC 3.1.3.5). Catalysed by 5'/3'-nucleotidase: surE; 5'-nucleotidase / UDP-sugar diphosphatase: yfkN.
  Nicotinamide-beta-riboside <=> Nicotinamide. Nicotinamide-beta-riboside + Orthophosphate <=> Nicotinamide + alpha-D-Ribose 1-phosphate (R02294, EC 2.4.2.1). Catalysed by purine-nucleoside phosphorylase: punA.

The pathway described above: Nicotinate and nicotinamide metabolism - Hartmannibacter diazotrophicus
KEGG pathway hdi00760
Class: Metabolism > Metabolism of cofactors and vitamins

Modules complete in this genome:
  NAD biosynthesis, aspartate => quinolinate => NAD (M00115)
